# Nucleotide excision repair - Oenococcus sicerae
KEGG pathway osi03420
Organism: Oenococcus sicerae (Prokaryotes > Bacteria > Bacilli > Oenococcus)
Genes are placed on KEGG's reference pathway by orthology. The organism may not use every step.
Only part of this genome's gene assignments is listed here.
Class: Genetic Information Processing > Replication and repair

[Genes]
- ligA (DLJ48_04875): DNA ligase (NAD+) [K01972; EC 6.5.1.2]
- polA (DLJ48_06015): DNA polymerase I [K02335; EC 2.7.7.7]
- pcrA (DLJ48_04870): DNA helicase PcrA [K03657; EC 5.6.2.4]
- uvrA (DLJ48_04770): excinuclease ABC subunit A [K03701]
- uvrB (DLJ48_04760): excinuclease ABC subunit B [K03702]
- uvrC (DLJ48_08125): excinuclease ABC subunit C [K03703]
- mfd (DLJ48_04090): transcription-repair coupling factor (superfamily II helicase) [K03723; EC 5.6.2.4]
